# RNA biosynthesis > RNA polymerase II-dependent transcription > transcription co-activation > MEDIATOR complex > head module > component MED17

Organism: Sorghum bicolor
Source: MapMan bin assignment (PLAZA 5.0)

Genes assigned to this bin (1):
- LOC8072356 (mediator of RNA polymerase II transcription subunit 17)

Identifier: 15.3.4.4.1.4
Parent bin: RNA biosynthesis > RNA polymerase II-dependent transcription > transcription co-activation > MEDIATOR complex > head module
